Organism: Cucumis sativus L.
Source: MapMan bin assignment (PLAZA 5.0)

O-acetyltransferase (5):
CsaV3_1G032470, CsaV3_3G041770, CsaV3_6G028480, CsaV3_6G051500, CsaV3_UNG230140

O-acetyltransferase (6):
CsaV3_4G008340 CsaV3_5G010540 CsaV3_6G001880 CsaV3_4G026310 CsaV3_4G026550 CsaV3_4G026540

Glucuronoxylan 4-O-methyltransferase (2):
CsaV3_1G007810, CsaV3_2G033080

Endo-beta-1,4-xylanase (2):
CsaV3_4G035400, CsaV3_5G011220

MapMan bin: Cell wall organisation > hemicellulose > xylan > modification and degradation
Identifier: 21.2.2.2
Parent bin: Cell wall organisation > hemicellulose > xylan
Child terms with annotated genes: Cell wall organisation > hemicellulose > xylan > modification and degradation > O-acetyltransferase (RWA) (5); Cell wall organisation > hemicellulose > xylan > modification and degradation > xylan O-acetyltransferase (XOAT) (6); Cell wall organisation > hemicellulose > xylan > modification and degradation > glucuronoxylan 4-O-methyltransferase (2); Cell wall organisation > hemicellulose > xylan > modification and degradation > endo-beta-1,4-xylanase (2)
